Organism: Zea mays CML103
Source: MaizeGDB_E2P2_CML103 E2P2 pathway table (computationally predicted pathway/genome database)

Reactions in order:
1. D-ribulose 5-phosphate <=> D-xylulose 5-phosphate (EC 5.1.3.1)
   enzyme: ribulose-phosphate 3-epimerase, encoded by Zm00021ab005740, Zm00021ab323280, Zm00021ab409280
2. D-ribulose 5-phosphate <=> D-ribose 5-phosphate (EC 5.3.1.6)
   enzyme: ribose-5-phosphate isomerase, encoded by Zm00021ab029380, Zm00021ab164650, Zm00021ab216610, Zm00021ab305840
3. D-ribose 5-phosphate + D-xylulose 5-phosphate <=> D-sedoheptulose 7-phosphate + D-glyceraldehyde 3-phosphate (EC 2.2.1.1)
   enzyme: transketolase, encoded by Zm00021ab087020, Zm00021ab243220, Zm00021ab384360
   follows step 1
4. D-sedoheptulose 7-phosphate + D-glyceraldehyde 3-phosphate <=> β-D-fructofuranose 6-phosphate + D-erythrose 4-phosphate (EC 2.2.1.2)
   enzyme: transaldolase, encoded by Zm00021ab143750, Zm00021ab174810, Zm00021ab370200
5. D-erythrose 4-phosphate + D-xylulose 5-phosphate <=> β-D-fructofuranose 6-phosphate + D-glyceraldehyde 3-phosphate (EC 2.2.1.1)
   enzyme: transketolase, encoded by Zm00021ab087020, Zm00021ab243220, Zm00021ab384360

Genes (13): Zm00021ab005740, Zm00021ab323280, Zm00021ab409280, Zm00021ab029380, Zm00021ab164650, Zm00021ab216610, Zm00021ab305840, Zm00021ab087020, Zm00021ab243220, Zm00021ab384360, Zm00021ab143750, Zm00021ab174810, Zm00021ab370200

Pathway name: pentose phosphate pathway (non-oxidative branch)

Identifier: NONOXIPENT-PWY
Pathway class: Pentose Phosphate Pathways
Linked pathways: D-ribulose 5-phosphate -> pentose phosphate pathway (oxidative branch) I
Evidence in the reference record: experimental

Summary (from the reference record of this pathway):
General Information: The pentose phosphate pathway is an alternative way of oxidizing glucose. This oxidation is coupled with NADPH synthesis. The pathway has two primary reaction sequences: the pentose phosphate pathway (oxidative branch) I and the pentose phosphate pathway (non-oxidative branch). In the former, β-D-glucose 6-phosphate is oxidized to D-ribulose 5-phosphate; this step is the source of reducing equivalents for biosynthesis reactions in the shape of NADPH. The subsequent non-oxidative portion (the branch represented here) represents a series of transaldolase and transketolase reactions, in which D-ribulose 5-phosphate is converted into β-D-fructofuranose 6-phosphate and D-glyceraldehyde 3-phosphate. As a result this pathway is a source of reducing power and is also important for the conversion of hexoses to pentoses. This pathway is usually understood to be cytosolic. However, it was shown in spinach that the complete set of pentose phosphate pathway enzymes could be found in the chloroplasts of leaf cells, whereas only enzymes covering the first two steps of the pathway could be found in the cytosol [PMID 12228497]. Additional information on the pathway and its enzymatic regulation can be found in.
